XMP biosynthesis via de novo pathway in Mycobacterium kumamotonense

Class: Purine metabolism. Proteins placed by automatic annotation (unreviewed entries).

Sub-pathway: XMP from IMP
Step 1 of 1: IMP dehydrogenase (EC 1.1.1.205). Genes: guaB (ACT18_04650, A0A1B8SK55)
  IMP + NAD(+) + H2O = XMP + NADH + H(+) [RHEA:11708]
